Na+-translocating Fd:NADH oxidoreductase in Simiaoa sunii NSJ-8

Genome GCF_014337175.1 (Clostridia); 6 of 6 orthologous groups present.

- RnfA, Na+-translocating ferredoxin:NAD+ oxidoreductase RNF, RnfA subunit (COG4657; EC 7.2.1.2): H9Q77_RS08570 (WP_118546339.1, 191 aa)
- RnfB, Na+-translocating ferredoxin:NAD+ oxidoreductase RNF, RnfB subunit (COG2878; EC 7.2.1.2): H9Q77_RS08565 (WP_022153242.1, 265 aa)
- RnfC, Na+-translocating ferredoxin:NAD+ oxidoreductase  RNF, RnfC subunit (COG4656; EC 7.2.1.2): H9Q77_RS08590 (WP_118550309.1, 439 aa)
- RnfD, Na+-translocating ferredoxin:NAD+ oxidoreductase  RNF, RnfD subunit (COG4658; EC 7.2.1.2): H9Q77_RS08585 (WP_249325163.1, 313 aa)
- RnfE, Na+-translocating ferredoxin:NAD+ oxidoreductase  RNF, RnfE subunit (COG4660; EC 7.2.1.2): H9Q77_RS08575 (WP_118550311.1, 265 aa)
- RnfG, Na+-translocating ferredoxin:NAD+ oxidoreductase RNF, RnfG subunit (COG4659; EC 7.2.1.2): H9Q77_RS08580 (WP_249325161.1, 208 aa)
